Methylglyoxal degradation in Pandoraea pneumonica

Class: Secondary metabolite metabolism. Proteins placed by automatic annotation (unreviewed entries).

Sub-pathway: (R)-lactate from methylglyoxal
Step 1 of 2: lactoylglutathione lyase (EC 4.4.1.5). Genes: gloA (PPN31114_03777, A0A5E4XAH3)
  (R)-S-lactoylglutathione = methylglyoxal + glutathione [RHEA:19069]
Step 2 of 2: hydroxyacylglutathione hydrolase (EC 3.1.2.6). Genes: gloB (PPN31114_04203, A0A5E4Y0Y6)
  an S-(2-hydroxyacyl)glutathione + H2O = a 2-hydroxy carboxylate + glutathione + H(+) [RHEA:21864]
